# C8g
Organism: Mus musculus (translated from human by orthology)
Evidence: text mining, prediction, high-throughput screens or automatic expansion of pathway diagrams; not curated as such by hand
Identifier: Q8VCG4
Protein name: Complement component C8 gamma chain

Text-mined or predicted regulation:
Transcription factors without a cited paper, each regulates transcription of C8g: Ctcf [ENCODE-proximal, PAZAR, DoRothEA confidence D]; Egr1, Hnf4a [PAZAR, DoRothEA confidence D]; Gtf2b [ENCODE-proximal]; Sp1 [RegNetwork, TRED, DoRothEA confidence D]